L-proline biosynthesis in Natronomonas moolapensis 8.8.11

Class: Amino-acid biosynthesis. Proteins placed by automatic annotation (unreviewed entries).

Sub-pathway: L-glutamate 5-semialdehyde from L-glutamate
Step 1 of 2: glutamate 5-kinase (EC 2.7.2.11). Genes: proB (Nmlp_3859, M1XU35)
  L-glutamate + ATP = L-glutamyl 5-phosphate + ADP [RHEA:14877]
Step 2 of 2: glutamate-5-semialdehyde dehydrogenase (EC 1.2.1.41). Genes: proA (Nmlp_3860, M1XTV6)
  L-glutamate 5-semialdehyde + phosphate + NADP(+) = L-glutamyl 5-phosphate + NADPH + H(+) [RHEA:19541]

Sub-pathway: L-proline from L-glutamate 5-semialdehyde
Step 1 of 1: pyrroline-5-carboxylate reductase (EC 1.5.1.2). Genes: proC (Nmlp_3858, M1Y5X6)
  L-proline + NAD(+) = (S)-1-pyrroline-5-carboxylate + NADH + 2 H(+) [RHEA:14105]
  L-proline + NADP(+) = (S)-1-pyrroline-5-carboxylate + NADPH + 2 H(+) [RHEA:14109]
